L-valine biosynthesis in Alicyclobacillus acidocaldarius subsp. acidocaldarius DSM 446

Class: Amino-acid biosynthesis. Proteins placed by automatic annotation (unreviewed entries).

Sub-pathway: L-valine from pyruvate
Step 1 of 4: acetolactate synthase (EC 2.2.1.6). Genes: Aaci_2228 (C8WR68), Aaci_2229 (C8WR69)
  2 pyruvate + H(+) = (2S)-2-acetolactate + CO2 [RHEA:25249]
Step 3 of 4: dihydroxy-acid dehydratase (EC 4.2.1.9). Genes: ilvD (Aaci_2230, C8WR70)
  (2R,3R)-2,3-dihydroxy-3-methylpentanoate = (S)-3-methyl-2-oxopentanoate + H2O [RHEA:27694]
  (2R)-2,3-dihydroxy-3-methylbutanoate = 3-methyl-2-oxobutanoate + H2O [RHEA:24809]
Step 4 of 4: branched-chain-amino-acid transaminase (EC 2.6.1.42). Genes: ilvE (Aaci_2232, C8WR72)
  L-leucine + 2-oxoglutarate = 4-methyl-2-oxopentanoate + L-glutamate [RHEA:18321]
  L-valine + 2-oxoglutarate = 3-methyl-2-oxobutanoate + L-glutamate [RHEA:24813]
  L-isoleucine + 2-oxoglutarate = (S)-3-methyl-2-oxopentanoate + L-glutamate [RHEA:24801]
